Solute transport > primary active transport > V-type ATPase complex > assembly factor (VMA21)
Lupinus albus, MapMan bin assignment (PLAZA 5.0)

Identifier: 24.1.1.3
Parent bin: Solute transport > primary active transport > V-type ATPase complex

Genes assigned to this bin (2):
- Lalb_Chr02g0160001
- Lalb_Chr02g0160211
